Organism: Gimesia algae. Proteins placed by automatic annotation (unreviewed entries).

Member: glutathione gamma-glutamate hydrolase (EC 3.4.19.13); gamma-glutamyltransferase (EC 2.3.2.2). Genes: ggt (Pan161_61310, A0A517VN57)
  glutathione + H2O = L-cysteinylglycine + L-glutamate [RHEA:28807]
  an N-terminal (5-L-glutamyl)-[peptide] + an alpha-amino acid = 5-L-glutamyl amino acid + an N-terminal L-alpha-aminoacyl-[peptide] [RHEA:23904]
  an S-substituted glutathione + H2O = an S-substituted L-cysteinylglycine + L-glutamate [RHEA:59468]

Pathway: glutathione metabolism (sulfur metabolism) in Gimesia algae.
